Target: Irf2bpl
Organism: Rattus norvegicus (translated from human by orthology)
Identifier: M0R567

Regulation collected from pathway and interaction resources:
- Hck (Tyrosine-protein kinase HCK) acts on Irf2bpl [HPRD, PhosphoPoint; PMID 12029088]
- Signalling regulators without a cited paper, each activates Irf2bpl: A6I127, Acvr1b, Lypla1, Psmc3, Tgfbr1, Tnfrsf1a [KEGG]
- A0A0G2JSI8 regulates transcription of Irf2bpl [HTRIdb; PMID 20610535]
- A6HBN7 induces transcription of Irf2bpl [NTNU.Curated; PMID 22209758]
- Cux1 represses transcription of Irf2bpl [NTNU.Curated, ReMap, DoRothEA confidence D; PMID 22209758]
- Foxf2 induces transcription of Irf2bpl [SIGNOR; PMID 29374064]
- Foxp3 regulates transcription of Irf2bpl [HTRIdb; PMID 20554955]
- Irf2bpl represses transcription of Irf2bpl [NTNU.Curated; PMID 22209758]
- Yy1 represses transcription of Irf2bpl [NTNU.Curated; PMID 22209758]
- Binding partners, no direction known: Irf2 [HINT, InnateDB; PMID 21903422, 30833792, 33961781]